Cytokinins 9-N-glucoside biosynthesis

Organism: Oryza australiensis
Source: Plant Reactome R-OAU-1119375; GO: cytokinin biosynthetic process (GO:0009691)

Inferred computationally, by protein orthology, from the curated rice pathway; names of forms and residue numbers follow that pathway's proteins.

Part of: Hormone signaling, transport, and metabolism

Steps (the source gives no order):

1. trans-zeatin+UDP-D-glucose->trans-zeatin-9-N-glucoside+UDP
Reaction: trans-zeatin + UDP-Glc => trans-zeatin-9-N-glucoside + UDP
Takes place in: cytosol
Where:
  UDP-Glc = UDP-alpha-D-glucose(2-)
  trans-zeatin-9-N-glucoside = 9-(alpha-D-glucosyl)-trans-zeatin

2. dihydrozeatin+UDP-D-glucose->dihydrozeatin-9-N-glucoside+UDP
Reaction: dihydrozeatin + UDP-Glc => dihydrozeatin-9-N-glucoside + UDP
Takes place in: cytosol
Where:
  dihydrozeatin-9-N-glucoside = 9-(alpha-D-glucosyl)dihydrozeatin

3. isopentenyladenine+UDP-D-glucose->isopentenyladenine-9-N-glucoside+UDP
Reaction: isopentenyladenine + UDP-Glc => isopentenyladenine-9-N-glucoside + UDP
Takes place in: cytosol
Catalysed by: UDP glucosyltransferase, hexosyltransferase activity (EC 2.4.1)
Where:
  isopentenyladenine = N(6)-dimethylallyladenine
  isopentenyladenine-9-N-glucoside = 9-(alpha-D-glucosyl)-N(6)-isopentenyladenine
  UDP glucosyltransferase = any of Homologues of UDP-glucoronosyl and UDP-glucosyl transferase domain containing protein (LOC_OS07G13660.1), Homologues of UDP-glucoronosyl and UDP-glucosyl transferase (LOC_OS02G11640.1)
  Homologues of UDP-glucoronosyl and UDP-glucosyl transferase domain containing protein (LOC_OS07G13660.1) = any of AuLcomp29246_c0_seq1, AuLcomp29248_c0_seq1
  Homologues of UDP-glucoronosyl and UDP-glucosyl transferase (LOC_OS02G11640.1) = any of AuLcomp31526_c0_seq1, AuLcomp8822_c0_seq1, AuLcomp471782_c0_seq1, AuLcomp474703_c0_seq1, AuLcomp569586_c0_seq1, AuLcomp8817_c0_seq1

4. benzyladenine+UDP-D-glucose->benzyladenine-9-N-glucoside+UDP
Reaction: benzyladenine + UDP-Glc => benzyladenine-9-N-glucoside + UDP
Takes place in: cytosol
Where:
  benzyladenine = N-benzyladenine
  benzyladenine-9-N-glucoside = N-benzyl-9-(alpha-D-glucosyl)adenine

5. kinetin+UDP-D-glucose->kinetin-9-N-glucoside+UDP
Reaction: kinetin + UDP-Glc => kinetin-9-N-glucoside + UDP
Takes place in: cytosol
Where:
  kinetin-9-N-glucoside = 9-(alpha-D-glucosyl)kinetin

6. cis-zeatin+UDP-D-glucose->cis-zeatin-9-N-glucoside+UDP
Reaction: cis-zeatin + UDP-Glc => cis-zeatin-9-N-glucoside + UDP
Takes place in: cytosol
Where:
  cis-zeatin-9-N-glucoside = 9-(alpha-D-glucosyl)-cis-zeatin

Genes (8): AuLcomp29246_c0_seq1, AuLcomp29248_c0_seq1, AuLcomp31526_c0_seq1, AuLcomp471782_c0_seq1, AuLcomp474703_c0_seq1, AuLcomp569586_c0_seq1, AuLcomp8817_c0_seq1, AuLcomp8822_c0_seq1